MapMan bin: RNA processing > RNA surveillance > mRNA deadenylation-dependent decay > mRNA decapping complex > regulatory component DCP5
Species: Erigeron canadensis
Database: MapMan bin assignment (PLAZA 5.0)
Identifier: 16.4.2.2.3
Parent bin: RNA processing > RNA surveillance > mRNA deadenylation-dependent decay > mRNA decapping complex

Genes assigned to this bin (1):
- ECA246G1999
